MapMan bin: Cell cycle organisation > mitosis and meiosis > meiotic recombination > DNA strand exchange > RAD51c-XRCC3 accessory DSB repair heterodimer
Species: Sorghum bicolor
Database: MapMan bin assignment (PLAZA 5.0)
Identifier: 13.3.5.4.3
Parent bin: Cell cycle organisation > mitosis and meiosis > meiotic recombination > DNA strand exchange
Child terms with annotated genes: Cell cycle organisation > mitosis and meiosis > meiotic recombination > DNA strand exchange > RAD51c-XRCC3 accessory DSB repair heterodimer > component RAD51C (1); Cell cycle organisation > mitosis and meiosis > meiotic recombination > DNA strand exchange > RAD51c-XRCC3 accessory DSB repair heterodimer > component XRCC3 (1)

Cell cycle organisation > mitosis and meiosis > meiotic recombination > DNA strand exchange > RAD51c-XRCC3 accessory DSB repair heterodimer > component RAD51C (1):
LOC110434196

Cell cycle organisation > mitosis and meiosis > meiotic recombination > DNA strand exchange > RAD51c-XRCC3 accessory DSB repair heterodimer > component XRCC3 (1):
LOC8068904
